Prephenate biosynthesis in Mycobacterium shottsii

Class: Metabolic intermediate biosynthesis. Proteins placed by automatic annotation (unreviewed entries).

Sub-pathway: prephenate from chorismate
Step 1 of 1: chorismate mutase (EC 5.4.99.5). Genes: MSHO_41610 (A0A7I7LFK9)
  chorismate = prephenate [RHEA:13897]
